Pathway: Phosphotransferase system (PTS) - Streptococcus sobrinus
KEGG pathway ssob02060
Organism: Streptococcus sobrinus (Prokaryotes > Bacteria > Bacilli > Streptococcus)
Genes are placed on KEGG's reference pathway by orthology. The organism may not use every step.
Class: Environmental Information Processing > Membrane transport

## Interactions and regulation (reference wiring, genes placed by orthology)
- ptsP activates DK181_03385 [ptsH] by phosphorylation.
- DK181_03385 [ptsH] activates DK181_02140 [scrA], DK181_06725 [bglF], DK181_09940 [treB], the complex of DK181_06575 [lacE] + DK181_06580 [lacF], DK181_04105 [cmtB]/DK181_04095 [mtlA], the complex of DK181_06870 [manZ]/DK181_09210 [manZ]/DK181_09230 [manZ] + DK181_06875 [manY]/DK181_09205 [manY]/DK181_09225 [manY] + DK181_09200 [manX]/DK181_09220 [manX], the complex of DK181_09730 [srlE] + DK181_09725 [srlB] + srlA, the complex of DK181_01735 [ulaC]/DK181_01745 [ulaC] + DK181_01740 [ulaB]/DK181_08260 [ulaB] and DK181_06865 [gfrA] by phosphorylation.
- The complex of DK181_06870 [manZ]/DK181_09210 [manZ]/DK181_09230 [manZ] + DK181_06875 [manY]/DK181_09205 [manY]/DK181_09225 [manY] + DK181_09200 [manX]/DK181_09220 [manX] is linked to D-Mannose 6-phosphate (relation type not given).
- DK181_06865 [gfrA] is linked to Fructoselysine 6-phosphate/Glucoselysine-6-phosphate (relation type not given).
- DK181_06725 [bglF] is linked to Arbutin 6-phosphate/Salicin 6-phosphate (relation type not given).
- DK181_02140 [scrA] is linked to Sucrose 6-phosphate (relation type not given).
- DK181_09940 [treB] is linked to alpha,alpha'-Trehalose 6-phosphate (relation type not given).
- The complex of DK181_09730 [srlE] + DK181_09725 [srlB] + srlA is linked to Sorbitol 6-phosphate (relation type not given).
- DK181_04105 [cmtB]/DK181_04095 [mtlA] is linked to D-Mannitol 1-phosphate (relation type not given).
- The complex of DK181_06575 [lacE] + DK181_06580 [lacF] is linked to Lactose 6'-phosphate (relation type not given).
- The complex of DK181_01735 [ulaC]/DK181_01745 [ulaC] + DK181_01740 [ulaB]/DK181_08260 [ulaB] is linked to L-Ascorbate 6-phosphate (relation type not given).
- DK181_03385 [ptsH] activates DK181_05840 [fruA]/DK181_09835 [fruA]/DK181_09840 [fruAb] by phosphorylation.
- D-Mannose is linked to the complex of DK181_06870 [manZ]/DK181_09210 [manZ]/DK181_09230 [manZ] + DK181_06875 [manY]/DK181_09205 [manY]/DK181_09225 [manY] + DK181_09200 [manX]/DK181_09220 [manX] (relation type not given).
- pfkB is linked to beta-D-Fructose 1,6-bisphosphate (relation type not given).
- Fructoselysine/Glucoselysine is linked to DK181_06865 [gfrA] (relation type not given).
- Sucrose is linked to DK181_02140 [scrA] (relation type not given).
- Arbutin/Salicin is linked to DK181_06725 [bglF] (relation type not given).
- alpha,alpha-Trehalose is linked to DK181_09940 [treB] (relation type not given).
- D-Sorbitol is linked to the complex of DK181_09730 [srlE] + DK181_09725 [srlB] + srlA (relation type not given).
- Lactose is linked to the complex of DK181_06575 [lacE] + DK181_06580 [lacF] (relation type not given).
- Mannitol is linked to DK181_04105 [cmtB]/DK181_04095 [mtlA] (relation type not given).
- Ascorbate is linked to the complex of DK181_01735 [ulaC]/DK181_01745 [ulaC] + DK181_01740 [ulaB]/DK181_08260 [ulaB] (relation type not given).

## Genes
- ptsP (DK181_03390): phosphoenolpyruvate--protein phosphotransferase [K08483; EC 2.7.3.9]
- DK181_03385: phosphocarrier protein HPr [K02784]
- DK181_09485: PTS glucose/maltose transporter subunit IIBCA [K20108; EC 2.7.1.208]
- DK181_02140: PTS beta-glucoside transporter subunit IIBCA [K02810; EC 2.7.1.211]
- DK181_06725: PTS beta-glucoside transporter subunit EIIBCA [K02757; EC 2.7.1.-]
- DK181_09940: PTS trehalose transporter subunit IIBC [K02819; EC 2.7.1.201]
- DK181_04105: PTS mannitol transporter subunit IIA [K02798; EC 2.7.1.197]
- DK181_04095: PTS mannitol transporter subunit IICBA [K02800; EC 2.7.1.197]
- DK181_06580: PTS lactose/cellobiose transporter subunit IIA [K02786; EC 2.7.1.207]
- DK181_06575: PTS lactose transporter subunit IIBC [K02788; EC 2.7.1.207]
- DK181_09200: PTS mannose transporter subunit EIIAB [K02794; EC 2.7.1.191]
- DK181_09220: PTS mannose transporter subunit IIAB [K02794; EC 2.7.1.191]
- DK181_06875: PTS sugar transporter subunit IIC [K02795]
- DK181_09205: PTS mannose/fructose/sorbose transporter subunit IIC [K02795]
- DK181_09225: PTS mannose/fructose/sorbose transporter subunit IIC [K02795]
- DK181_06870: PTS system mannose/fructose/sorbose family transporter subunit IID [K02796]
- DK181_09210: PTS system mannose/fructose/sorbose family transporter subunit IID [K02796]
- DK181_09230: PTS mannose family transporter subunit IID [K02796]
- DK181_06865: PTS N-acetylglucosamine transporter subunit IIBC [K19506; EC 2.7.1.-]
- DK181_09725: PTS sorbitol transporter subunit IIA [K02781; EC 2.7.1.198]
- DK181_09730: PTS sorbitol transporter subunit IIB [K02782; EC 2.7.1.198]
- srlA (DK181_09735): PTS glucitol/sorbitol transporter subunit IIC [K02783]
- DK181_01735: transcriptional regulator [K02821; EC 2.7.1.194]
- DK181_01745: hypothetical protein [K02821; EC 2.7.1.194]
- DK181_01740: PTS lactose transporter subunit IIB [K02822; EC 2.7.1.194]
- DK181_08260: PTS ascorbate transporter subunit IIB [K02822; EC 2.7.1.194]
- DK181_05840: PTS fructose transporter subunit IIC [K02770; EC 2.7.1.202]
- DK181_09835: PTS fructose transporter subunit IIC [K02770; EC 2.7.1.202]
- DK181_09840: PTS fructose transporter subunit IIB [K02769; EC 2.7.1.202]
- pfkB (DK181_05845): 1-phosphofructokinase [K00882; EC 2.7.1.56]
